Succinyl-CoA degradation in Glossina brevipalpis

Class: Ketone metabolism. Proteins placed by automatic annotation (unreviewed entries).

Sub-pathway: acetoacetyl-CoA from succinyl-CoA
Step 1 of 1: 3-oxoacid CoA-transferase (EC 2.8.3.5). Genes: GBRI009054 (A0A1A9W7K9)
  a 3-oxo acid + succinyl-CoA = a 3-oxoacyl-CoA + succinate [RHEA:24564]
